Pathway: Terpenoid backbone biosynthesis - Serpentinimonas raichei
KEGG pathway cbaa00900
Organism: Serpentinimonas raichei (Prokaryotes > Bacteria > Betaproteobacteria > Serpentinimonas)
Projected from a reference pathway through KEGG orthologs, so not all of it need apply to this organism.
Class: Metabolism > Metabolism of terpenoids and polyketides

[C5 isoprenoid biosynthesis, non-mevalonate pathway (module M00096, partly present)]
1. D-Glyceraldehyde 3-phosphate + Pyruvate <=> 1-Deoxy-D-xylulose 5-phosphate. Pyruvate + D-Glyceraldehyde 3-phosphate <=> 1-Deoxy-D-xylulose 5-phosphate + CO2 (R05636, EC 2.2.1.7). Catalysed by 1-deoxy-D-xylulose-5-phosphate synthase: SRAA_0402.
2. 1-Deoxy-D-xylulose 5-phosphate => 2-C-Methyl-D-erythritol 4-phosphate. 2-C-Methyl-D-erythritol 4-phosphate + NADP+ <=> 1-Deoxy-D-xylulose 5-phosphate + NADPH + H+ (R05688, EC 1.1.1.267). Catalysed by 1-deoxy-D-xylulose-5-phosphate reductoisomerase: SRAA_0720.
3. 2-C-Methyl-D-erythritol 4-phosphate => 4-(Cytidine 5'-diphospho)-2-C-methyl-D-erythritol. 2-C-Methyl-D-erythritol 4-phosphate + CTP <=> 4-(Cytidine 5'-diphospho)-2-C-methyl-D-erythritol + Diphosphate (R05633, EC 2.7.7.60). Catalysed by 2-C-methyl-D-erythritol 4-phosphate cytidylyltransferase / 2-C-methyl-D-erythritol 2,4-cyclodiphosphate synthase: ispF (SRAA_0542).
4. 4-(Cytidine 5'-diphospho)-2-C-methyl-D-erythritol => 2-Phospho-4-(cytidine 5'-diphospho)-2-C-methyl-D-erythritol. 4-(Cytidine 5'-diphospho)-2-C-methyl-D-erythritol + ATP <=> 2-Phospho-4-(cytidine 5'-diphospho)-2-C-methyl-D-erythritol + ADP (R05634, EC 2.7.1.148). Catalysed by 4-diphosphocytidyl-2-C-methyl-D-erythritol kinase: SRAA_1114.
5. 2-Phospho-4-(cytidine 5'-diphospho)-2-C-methyl-D-erythritol => 2-C-Methyl-D-erythritol 2,4-cyclodiphosphate. 2-Phospho-4-(cytidine 5'-diphospho)-2-C-methyl-D-erythritol <=> 2-C-Methyl-D-erythritol 2,4-cyclodiphosphate + CMP (R05637, EC 4.6.1.12). Catalysed by 2-C-methyl-D-erythritol 4-phosphate cytidylyltransferase / 2-C-methyl-D-erythritol 2,4-cyclodiphosphate synthase: ispF.
6. 2-C-Methyl-D-erythritol 2,4-cyclodiphosphate => 1-Hydroxy-2-methyl-2-butenyl 4-diphosphate. 2-C-Methyl-D-erythritol 2,4-cyclodiphosphate + 2 Reduced ferredoxin <=> 1-Hydroxy-2-methyl-2-butenyl 4-diphosphate + H2O + 2 Oxidized ferredoxin (R08689, EC 1.17.7.1). Catalysed by (E)-4-hydroxy-3-methylbut-2-enyl-diphosphate synthase: ispG (SRAA_0642). Alternatively: 1-Hydroxy-2-methyl-2-butenyl 4-diphosphate + H2O + Oxidized flavodoxin <=> 2-C-Methyl-D-erythritol 2,4-cyclodiphosphate + Reduced flavodoxin (R10859, EC 1.17.7.3). Catalysed by (E)-4-hydroxy-3-methylbut-2-enyl-diphosphate synthase: ispG.
7. 1-Hydroxy-2-methyl-2-butenyl 4-diphosphate => Isopentenyl diphosphate. 1-Hydroxy-2-methyl-2-butenyl 4-diphosphate + 2 Reduced ferredoxin + 2 H+ <=> Isopentenyl diphosphate + 2 Oxidized ferredoxin + H2O (R05884, EC 1.17.7.4). Catalysed by 4-hydroxy-3-methylbut-2-en-1-yl diphosphate reductase: ispH (SRAA_1235).
8. Isopentenyl diphosphate <=> Dimethylallyl diphosphate. Reaction R01123. No gene is listed for this step.

[C10-C20 isoprenoid biosynthesis, bacteria (module M00364, partly present)]
1. Dimethylallyl diphosphate + Isopentenyl diphosphate => Geranyl diphosphate. Dimethylallyl diphosphate + Isopentenyl diphosphate <=> Diphosphate + Geranyl diphosphate (R01658, EC 2.5.1.1). Catalysed by farnesyl diphosphate synthase: SRAA_0401.
2. Geranyl diphosphate + Isopentenyl diphosphate => trans,trans-Farnesyl diphosphate. Geranyl diphosphate + Isopentenyl diphosphate <=> Diphosphate + trans,trans-Farnesyl diphosphate (R02003, EC 2.5.1.10). Catalysed by farnesyl diphosphate synthase: SRAA_0401.
3. trans,trans-Farnesyl diphosphate + Isopentenyl diphosphate => Geranylgeranyl diphosphate. Reaction R02061. No gene is listed for this step.

[Further reactions]
- Acetyl-CoA <=> Acetoacetyl-CoA. 2 Acetyl-CoA <=> CoA + Acetoacetyl-CoA (R00238, EC 2.3.1.16, 2.3.1.9). Catalysed by acetyl-CoA C-acetyltransferase: SRAA_0576, atoB (SRAA_0593), SRAA_1818, SRAA_1791, SRAA_1207.
- trans-Anhydromevalonate 5-phosphate => Isopentenyl phosphate. trans-Anhydromevalonate 5-phosphate <=> Isopentenyl phosphate + CO2 (R12895, EC 4.1.1.126). Catalysed by flavin prenyltransferase: SRAA_0048.
- 1-Hydroxy-2-methyl-2-butenyl 4-diphosphate => Dimethylallyl diphosphate. Dimethylallyl diphosphate + 2 Oxidized ferredoxin + H2O <=> 1-Hydroxy-2-methyl-2-butenyl 4-diphosphate + 2 Reduced ferredoxin + 2 H+ (R08210, EC 1.17.7.4). Catalysed by 4-hydroxy-3-methylbut-2-en-1-yl diphosphate reductase: ispH.
- trans,trans-Farnesyl diphosphate => di-trans,poly-cis-Undecaprenyl diphosphate. trans,trans-Farnesyl diphosphate + 8 Isopentenyl diphosphate <=> di-trans,poly-cis-Undecaprenyl diphosphate + 8 Diphosphate (R06447, EC 2.5.1.31). Catalysed by undecaprenyl diphosphate synthase: uppS (SRAA_0718).
- trans,trans-Farnesyl diphosphate => all-trans-Octaprenyl diphosphate. trans,trans-Farnesyl diphosphate + 5 Isopentenyl diphosphate <=> all-trans-Octaprenyl diphosphate + 5 Diphosphate (R09248, EC 2.5.1.90). Catalysed by octaprenyl-diphosphate synthase: SRAA_1971.
- S-Farnesyl protein => Protein C-terminal S-farnesyl-L-cysteine. S-Farnesyl protein + H2O <=> Protein C-terminal S-farnesyl-L-cysteine + Peptide (R09845, EC 3.4.24.84). Catalysed by STE24 endopeptidase: SRAA_0360.
